MapMan bin: Protein homeostasis > proteolysis > metallopeptidase activities > aminopeptidase activities > M24-class aminopeptidase activities > methionyl aminopeptidase (MAP2)
Species: Physcomitrium patens
Database: MapMan bin assignment (MapMan store resource 542)
Identifier: 19.4.5.6.5.3
Parent bin: Protein homeostasis > proteolysis > metallopeptidase activities > aminopeptidase activities > M24-class aminopeptidase activities

Genes assigned to this bin (2):
- pp3c18_2250v3.1
- pp3c18_2370v3.1
